# Multi-process regulation > phosphatidylinositol and inositol phosphate system > biosynthesis > phosphatidylinositol kinase activities > phosphatidylinositol 3,5-bisphosphate biosynthesis scaffold protein (VAC14)

Organism: Erigeron canadensis
Source: MapMan bin assignment (PLAZA 5.0)

Genes assigned to this bin (2):
- ECA246G3923
- ECA233G3229

Identifier: 27.5.1.4.5
Parent bin: Multi-process regulation > phosphatidylinositol and inositol phosphate system > biosynthesis > phosphatidylinositol kinase activities
